Pyridoxal 5'-phosphate salvage in Nocardioides mesophilus

Class: Cofactor metabolism. Proteins placed by automatic annotation (unreviewed entries).

Sub-pathway: pyridoxal 5'-phosphate from pyridoxine 5'-phosphate
Step 1 of 1: pyridoxal 5'-phosphate synthase (EC 1.4.3.5). Genes: pdxH (H9L09_13070, A0A7G9RHF9)
  pyridoxine 5'-phosphate + O2 = pyridoxal 5'-phosphate + H2O2 [RHEA:15149]
  pyridoxamine 5'-phosphate + O2 + H2O = pyridoxal 5'-phosphate + H2O2 + NH4(+) [RHEA:15817]
